AGORA2 Escherichia coli IMT2125, a genome-scale metabolic model of Escherichia coli IMT2125: subsystems with one or two reactions

- 3-hydroxypropanoyl-CoA(4-) <-> Water + acryloyl-CoA(4-) in the cytosol. 3-Hydroxypropionyl-CoA hydro-lyase, encoded by BN17_RS02835 or BN17_RS10305.
Subsystem: Carbon fixation pathways in prokaryotes

- Coenzyme A + 3-Oxoadipyl-CoA -> Acetyl-CoA + Succinyl-CoA in the cytosol. 3-oxoadipyl-CoA thiolase (EC 2.3.1.174), no gene assigned.
Subsystem: Benzoate degradation

- 4-nitrophenyl phosphate(2-) + Water -> proton + hydrogenphosphate + 4-Hydroxynitrobenzene, p-Nitrophenol in the cytosol. 4-Nitrophenyl phosphate phosphohydrolase (EC 3.1.3.1, 3.1.3.2, 3.1.3.41), encoded by BN17_RS19480.
- Benzamide + Water -> benzoate + Ammonium in the cytosol. Acylamide aminohydrolase (EC 3.5.1.4), encoded by BN17_RS20245.
Subsystem: Aminobenzoate degradation

- 4-Aminobutanal + Water + Nicotinamide adenine dinucleotide -> 4-Aminobutanoate + 2 proton + Nicotinamide adenine dinucleotide - reduced in the cytosol. Aminobutyraldehyde Dehydrogenase (EC 1.2.1.-, 1.2.1.19, 1.2.1.3), encoded by BN17_RS14490.
- L-aspartate + proton -> beta-alanine + Carbon dioxide in the cytosol. Aspartate 1-Decarboxylase (EC 4.1.1.11, 4.1.1.15), encoded by 562.1188.131.peg.
Subsystem: Beta-alanine metabolism

- Benzamide [extracellular space] <-> Benzamide [periplasm]. Benzamide diffusion extracellular to periplasm, no gene assigned.
Subsystem: Transport, extracellular

- Water + Isochorismate -> 2,3-Dihydro-2,3-dihydroxybenzoate + Pyruvate in the cytosol. isochorismatase (EC 3.3.2.1), encoded by BN17_RS18605.
- 2,3-Dihydro-2,3-dihydroxybenzoate + Nicotinamide adenine dinucleotide <-> 2,3-Dihydroxybenzoate + proton + Nicotinamide adenine dinucleotide - reduced in the cytosol. 2,3-dihydro-2,3-dihydroxybenzoate dehydrogenase (EC 1.3.1.28), encoded by BN17_RS18600.
Subsystem: Biosynthesis of siderophore group nonribosomal peptides

- dTTP + D-Glucose 1-phosphate + proton -> dTDP-glucose(2-) + Diphosphate in the cytosol. Glucose-1-Phosphate Thymidylyltransferase (EC 2.7.7.24), encoded by BN17_RS03080 or BN17_RS21455.
- dTDP-glucose(2-) -> dTDP-4-dehydro-6-deoxy-alpha-D-glucose(2-) + Water in the cytosol. DTDPglucose 4, 6-Dehydratase (EC 4.2.1.46), encoded by BN17_RS03085.
Subsystem: Nucleotide sugar metabolism

- Water + Lactulose -> D-Fructose + D-Galactose in the cytosol. B-galactosidase (Lactulose), encoded by 562.1188.358_12.peg.
Subsystem: Heparan sulfate degradation

- L-Glutamyl-tRNA(Glu) + proton + Nicotinamide adenine dinucleotide phosphate - reduced -> L-Glutamate 1-semialdehyde + Nicotinamide adenine dinucleotide phosphate + tRNA (Glu) in the cytosol. glutamyl-tRNA reductase (EC 1.2.1.70), encoded by BN17_RS15445.
- ATP + L-glutamate + tRNA (Glu) -> AMP + L-Glutamyl-tRNA(Glu) + Diphosphate in the cytosol. Glutamyl-tRNA synthetase (EC 6.1.1.17), encoded by BN17_RS10110.
Subsystem: tRNA Charging

- Carbon dioxide + Water <-> proton + Bicarbonate in the cytosol. Carboxylic Acid Dissociation (EC 4.2.1.1), encoded by BN17_RS19665 or BN17_RS20700.
Subsystem: Miscellaneous

- Isopentenyl diphosphate <-> Dimethylallyl diphosphate in the cytosol. Isopentenyl-Diphosphate D-Isomerase (EC 5.3.3.2), encoded by BN17_RS07445.
Subsystem: Squalene and cholesterol synthesis

- Water + Diphosphate -> proton + 2 hydrogenphosphate in the cytosol. Inorganic Diphosphatase (EC 3.6.1.1), encoded by BN17_RS00945.
Subsystem: Oxidative phosphorylation

- ATP + Water + Selenide -> AMP + hydrogenphosphate + Selenophosphate in the cytosol. Selenophosphate Synthase (EC 2.7.9.3), encoded by BN17_RS13020.
Subsystem: Selenoamino acid metabolism

- Naphthyl-2-methyl-succinic acid + Succinyl-CoA <-> Naphthyl-2-methyl-succinyl-CoA + Succinate in the cytosol. Acetyl-CoA:acetoacetyl-CoA transferase, alpha subunit (EC 2.8.3.8) (EC 2.8.3.-), encoded by (BN17_RS10865 or BN17_RS13360) and (BN17_RS10870 or BN17_RS13360).
Subsystem: Naphthalene degradation